Organism: Ruegeria atlantica. Proteins placed by automatic annotation (unreviewed entries).

Sub-pathway: D-alanine from L-alanine
Step 1 of 1: alanine racemase (EC 5.1.1.1). Genes: alr (RUM4293_00615, A0A0P1E329)
  L-alanine = D-alanine [RHEA:20249]

Pathway: D-alanine biosynthesis (amino-acid biosynthesis) in Ruegeria atlantica.
